Tetrahydrofolate interconversion in Stomoxys calcitrans

Class: One-carbon metabolism. Proteins placed by automatic annotation (unreviewed entries).

Member: glycine hydroxymethyltransferase (EC 2.1.2.1). Genes: 106085490 (A0A1I8PUD4)
  (6R)-5,10-methylene-5,6,7,8-tetrahydrofolate + glycine + H2O = (6S)-5,6,7,8-tetrahydrofolate + L-serine [RHEA:15481]
Member: methylenetetrahydrofolate dehydrogenase (NADP(+)) (EC 1.5.1.5); methenyltetrahydrofolate cyclohydrolase (EC 3.5.4.9); formate--tetrahydrofolate ligase (EC 6.3.4.3). Genes: 106093221 (A0A1I8Q3K9)
  (6R)-5,10-methylene-5,6,7,8-tetrahydrofolate + NADP(+) = (6R)-5,10-methenyltetrahydrofolate + NADPH [RHEA:22812]
  (6R)-5,10-methenyltetrahydrofolate + H2O = (6R)-10-formyltetrahydrofolate + H(+) [RHEA:23700]
  (6S)-5,6,7,8-tetrahydrofolate + formate + ATP = (6R)-10-formyltetrahydrofolate + ADP + phosphate [RHEA:20221]
Other members. Genes: 106085892 (A0A1I8NXI3)
